A KEGG organism pathway
Organism: Planococcus liqunii (Prokaryotes > Bacteria > Bacilli > Planococcus)
Genes are placed on KEGG's reference pathway by orthology. The organism may not use every step.
Only part of this genome's gene assignments is listed here.

[Interactions and regulation (reference wiring, genes placed by orthology)]
Key: -> activation, -| inhibition, => induced expression, =| repressed expression, --- binding, -+- dissociation, ..> indirect effect, -/- lost interaction, ... state change.
QWY22_15905 [luxS] is linked to R-THMF (relation type not given)

[Genes]
QWY22_01375: GTP cyclohydrolase II [K01497; EC 3.5.4.25]
trpE (QWY22_01295): (GenBank) anthranilate synthase component I [K01657; EC 4.1.3.27]
QWY22_01300: aminodeoxychorismate\/anthranilate synthase component II [K01658; EC 4.1.3.27]
QWY22_05675: long-chain fatty acid--CoA ligase [K01897; EC 6.2.1.3]
QWY22_05930: fatty acid--CoA ligase family protein [K01897; EC 6.2.1.3]
QWY22_07540: AMP-binding protein [K01897; EC 6.2.1.3]
QWY22_05380: dipeptide ABC transporter ATP-binding protein [K02032]
QWY22_04190: ABC transporter substrate-binding protein [K02035]
QWY22_13765: ABC transporter substrate-binding protein [K02035]
QWY22_17815: ABC transporter substrate-binding protein [K02035]
secA (QWY22_13920): (GenBank) preprotein translocase subunit SecA [K03070; EC 7.4.2.8]
secA2 (QWY22_13990): (GenBank) accessory Sec system translocase SecA2 [K03070; EC 7.4.2.8]
secE (QWY22_00560): preprotein translocase subunit SecE [K03073]
secG (QWY22_06160): preprotein translocase subunit SecG [K03075]
secY (QWY22_00780): preprotein translocase subunit SecY [K03076]
ffh (QWY22_12730): (GenBank) signal recognition particle protein [K03106; EC 3.6.5.4]
ftsY (QWY22_12740): fused signal recognition particle receptor [K03110]
yajC (QWY22_07930): preprotein translocase subunit YajC [K03210]
yidC (QWY22_02690): YidC/Oxa1 family membrane protein insertase [K03217]
yidC (QWY22_19535): YidC/Oxa1 family membrane protein insertase [K03217]
hfq (QWY22_12405): host factor-I protein [K03666]
QWY22_04905: PhzF family phenazine biosynthesis protein [K06998; EC 5.3.3.17]
QWY22_15905: S-ribosylhomocysteine lyase [K07173; EC 4.4.1.21]
spo0A (QWY22_08600): two-component system, response regulator, stage 0 sporulation protein A [K07699]
QWY22_13715: ABC transporter ATP-binding protein [K10823]
ribD (QWY22_01370): (GenBank) bifunctional diaminohydroxyphosphoribosylaminopyrimidine deaminase\/5-amino-6-(5-phosphoribosylamino)uracil reductase RibD [K11752; EC 3.5.4.26, 1.1.1.193]
secDF (QWY22_07940): SecD/SecF fusion protein [K12257]
QWY22_04635: N-acyl homoserine lactonase family protein [K13075; EC 3.1.1.81]
QWY22_01030: ABC transporter permease [K15582]
QWY22_14025: helix-turn-helix transcriptional regulator [K20480]

This pathway is Quorum sensing - Planococcus liqunii.
KEGG pathway pliq02024
Class: Cellular Processes > Cellular community - prokaryotes
